Pathway: Xylene degradation - Tsukamurella sp. PLM1
KEGG pathway tsd00622
Organism: Tsukamurella sp. PLM1 (Prokaryotes > Bacteria > Actinomycetota > Tsukamurella)
Derived from the reference map by orthology, which does not show that the pathway is active here.
Class: Metabolism > Xenobiotics biodegradation and metabolism

Reactions
4-Methylbenzyl alcohol => p-Tolualdehyde. 4-Methylbenzyl alcohol + NAD+ <=> p-Tolualdehyde + NADH + H+ (R05282, EC 1.1.1.90). Catalysed by aryl-alcohol dehydrogenase: MTP03_26670.
2-Methylbenzyl alcohol => 2-Methylbenzaldehyde. 2-Methylbenzyl alcohol + NAD+ <=> 2-Methylbenzaldehyde + NADH + H+ (R05348, EC 1.1.1.90). Catalysed by aryl-alcohol dehydrogenase: MTP03_26670.
3-Methylbenzyl alcohol => 3-Methylbenzaldehyde. 3-Methylbenzyl alcohol + NAD+ <=> 3-Methylbenzaldehyde + NADH + H+ (R05347, EC 1.1.1.90). Catalysed by aryl-alcohol dehydrogenase: MTP03_26670.
2-Hydroxy-2,4-pentadienoate => 4-Hydroxy-2-oxopentanoate. 2-Hydroxy-2,4-pentadienoate + H2O <=> 4-Hydroxy-2-oxopentanoate (R02601, EC 4.2.1.80). Catalysed by 2-keto-4-pentenoate hydratase: MTP03_42750, mhpD (MTP03_16090).
4-Hydroxy-2-oxopentanoate => Pyruvate + Acetaldehyde. Acetaldehyde + Pyruvate <=> 4-Hydroxy-2-oxopentanoate (R00750, EC 4.1.3.39). Catalysed by 4-hydroxy 2-oxovalerate aldolase: MTP03_42760.
Acetaldehyde <=> Acetyl-CoA. Acetaldehyde + CoA + NAD+ <=> Acetyl-CoA + NADH + H+ (R00228, EC 1.2.1.10). Catalysed by acetaldehyde dehydrogenase: mhpF (MTP03_42780).
